trehalose degradation III in Minicystis rosea
Subsystem of Minicystis-rosea (paromita98/RECONSTRUCTION-OF-GENOME-SCALE-METABOLIC-MODEL), a genome-scale metabolic model of Minicystis rosea. It holds 4 reactions and 1 gene.

reaction | equation | compartment | EC | gene rule | PMID
trehalose 6-phosphate:phosphate b-D-glucosyltransferase | Phosphate + Trehalose 6-phosphate → D-glucose-6-phosphate + beta-D-Glucose 1-phosphate | cytosol | 2.4.1.216 | NZ_CP016211_1_10449017_10451194 | -
beta-D-Glucose 1-phosphate 1,6-phosphomutase | beta-D-Glucose 1-phosphate ⇌ beta-D-Glucose 6-phosphate | cytosol | 5.4.2.6 | - | -
trehalose 6-phosphate:phosphate b-D-glucosyltransferase | Phosphate + Trehalose 6-phosphate → beta-D-Glucose 1-phosphate + 6-O-phosphonato-alpha-D-glucopyranose | cytosol | 2.4.1.216 | NZ_CP016211_1_10449017_10451194 | -
trehalose 6-phosphate:phosphate beta-D-glucosyltransferase | Phosphate + Trehalose 6-phosphate → beta-D-Glucose 1-phosphate + beta-D-Glucose 6-phosphate | cytosol | 2.4.1.216 | NZ_CP016211_1_10449017_10451194 | -